Pyruvate fermentation to lactate in Chloebia gouldiae

Class: Fermentation. Proteins placed by automatic annotation (unreviewed entries).

Sub-pathway: (S)-lactate from pyruvate
Step 1 of 1: L-lactate dehydrogenase (EC 1.1.1.27). Genes: DV515_00014756 (A0A3L8RYE7), DV515_00002462 (A0A3L8SVJ4)
  (S)-lactate + NAD(+) = pyruvate + NADH + H(+) [RHEA:23444]
